A KEGG organism pathway
Organism: Pediculus humanus corporis (human body louse) (Eukaryotes > Animals > Insects > other Insecta)
Projected from a reference pathway through KEGG orthologs, so not all of it need apply to this organism.

[Reaction sequence 1]
(1) Dolichyl phosphate => N-Acetyl-D-glucosaminyldiphosphodolichol. UDP-N-acetyl-alpha-D-glucosamine + Dolichyl phosphate <=> UMP + N-Acetyl-D-glucosaminyldiphosphodolichol (R05969, EC 2.7.8.15). Catalysed by UDP-N-acetylglucosamine--dolichyl-phosphate N-acetylglucosaminephosphotransferase: Phum_PHUM609410.
(2) N-Acetyl-D-glucosaminyldiphosphodolichol => N,N'-Chitobiosyldiphosphodolichol. UDP-N-acetyl-D-glucosamine + N-Acetyl-D-glucosaminyldiphosphodolichol <=> UDP + N,N'-Chitobiosyldiphosphodolichol (R05970, EC 2.4.1.141). Catalysed by beta-1,4-N-acetylglucosaminyltransferase: Phum_PHUM451740; beta-1,4-N-acetylglucosaminyltransferase: Phum_PHUM465350.
(3) N,N'-Chitobiosyldiphosphodolichol => (GlcNAc)2 (Man)1 (PP-Dol)1. GDP-D-mannose + N,N'-Chitobiosyldiphosphodolichol <=> GDP + G00003 (R05972, EC 2.4.1.142). Catalysed by beta-1,4-mannosyltransferase: Phum_PHUM232220.
(4) (GlcNAc)2 (Man)1 (PP-Dol)1 => (GlcNAc)2 (Man)2 (PP-Dol)1. GDP-D-mannose + G00003 <=> GDP + G00004 (R05973, EC 2.4.1.132). Catalysed by alpha-1,3/alpha-1,6-mannosyltransferase: Phum_PHUM599360.
(5) (GlcNAc)2 (Man)2 (PP-Dol)1 => (GlcNAc)2 (Man)3 (PP-Dol)1. GDP-D-mannose + G00004 <=> GDP + G00005 (R06238, EC 2.4.1.257). Catalysed by alpha-1,3/alpha-1,6-mannosyltransferase: Phum_PHUM599360.
(6) (GlcNAc)2 (Man)3 (PP-Dol)1 => (GlcNAc)2 (Man)4 (PP-Dol)1. G00005 + GDP-D-mannose <=> G10526 + GDP (R06127, EC 2.4.1.131). Catalysed by alpha-1,2-mannosyltransferase: Phum_PHUM288540.
(7) (GlcNAc)2 (Man)4 (PP-Dol)1 => (GlcNAc)2 (Man)5 (PP-Dol)1. G10526 + GDP-D-mannose <=> G00006 + GDP (R06128, EC 2.4.1.131). Catalysed by alpha-1,2-mannosyltransferase: Phum_PHUM288540.
(8) (GlcNAc)2 (Man)5 (PP-Dol)1 => (GlcNAc)2 (Man)6 (PP-Dol)1. Dolichyl phosphate D-mannose + G00006 <=> Dolichyl phosphate + G10595 (R06258, EC 2.4.1.258). Catalysed by alpha-1,3-mannosyltransferase: Phum_PHUM128470.
(9) (GlcNAc)2 (Man)6 (PP-Dol)1 => (GlcNAc)2 (Man)7 (PP-Dol)1. Dolichyl phosphate D-mannose + G10595 <=> Dolichyl phosphate + G10596 (R06259, EC 2.4.1.259). Catalysed by alpha-1,2-mannosyltransferase: Phum_PHUM157540.
(10) (GlcNAc)2 (Man)7 (PP-Dol)1 => (GlcNAc)2 (Man)8 (PP-Dol)1. Dolichyl phosphate D-mannose + G10596 <=> Dolichyl phosphate + G10597 (R06260, EC 2.4.1.260). Catalysed by alpha-1,6-mannosyltransferase: Phum_PHUM333940.
(11) (GlcNAc)2 (Man)8 (PP-Dol)1 => (GlcNAc)2 (Man)9 (PP-Dol)1. Dolichyl phosphate D-mannose + G10597 <=> Dolichyl phosphate + G00007 (R06261, EC 2.4.1.261). Catalysed by alpha-1,2-mannosyltransferase: Phum_PHUM157540.
(12) From the substrate of step 1: Dolichyl phosphate => Dolichyl beta-D-glucosyl phosphate. UDP-glucose + Dolichyl phosphate <=> UDP + Dolichyl beta-D-glucosyl phosphate (R01005, EC 2.4.1.117). Catalysed by dolichyl-phosphate beta-glucosyltransferase: Phum_PHUM196680.
(13) Dolichyl beta-D-glucosyl phosphate + (GlcNAc)2 (Man)9 (PP-Dol)1 => (Glc)1 (GlcNAc)2 (Man)9 (PP-Dol)1. Dolichyl D-glucosyl phosphate + G00007 <=> Dolichyl phosphate + G10598 (R06262, EC 2.4.1.267). Catalysed by alpha-1,3-glucosyltransferase: Phum_PHUM448540.
(14) (Glc)1 (GlcNAc)2 (Man)9 (PP-Dol)1 => (Glc)2 (GlcNAc)2 (Man)9 (PP-Dol)1. Dolichyl D-glucosyl phosphate + G10598 <=> Dolichyl phosphate + G10599 (R06263, EC 2.4.1.265). Catalysed by alpha-1,3-glucosyltransferase: Phum_PHUM123160.
(15) (Glc)2 (GlcNAc)2 (Man)9 (PP-Dol)1 => (Glc)3 (GlcNAc)2 (Man)9 (PP-Dol)1. Dolichyl D-glucosyl phosphate + G10599 <=> Dolichyl phosphate + G00008 (R06264, EC 2.4.1.256). Catalysed by alpha-1,2-glucosyltransferase: Phum_PHUM022240.

[Reaction sequence 2]
(1) (Glc)3 (GlcNAc)2 (Man)9 (Asn)1 => (Glc)2 (GlcNAc)2 (Man)9 (Asn)1. H2O + G00009 <=> beta-D-Glucose + G00171 (R05979, EC 3.2.1.106). Catalysed by mannosyl-oligosaccharide glucosidase: Phum_PHUM515250.
(2) (Glc)2 (GlcNAc)2 (Man)9 (Asn)1 => (Glc)1 (GlcNAc)2 (Man)9 (Asn)1. H2O + G00171 <=> D-Glucose + G00010 (R05980, EC 3.2.1.207). Catalysed by mannosyl-oligosaccharide alpha-1,3-glucosidase: Phum_PHUM462160.
(3) (Glc)1 (GlcNAc)2 (Man)9 (Asn)1 => (GlcNAc)2 (Man)9 (Asn)1. H2O + G00010 <=> D-Glucose + G00011 (R05981, EC 3.2.1.207). Catalysed by mannosyl-oligosaccharide alpha-1,3-glucosidase: Phum_PHUM462160.
(4) (GlcNAc)2 (Man)9 (Asn)1 => (GlcNAc)2 (Man)8 (Asn)1. H2O + G00011 <=> D-Mannose + G10694 (R06722, EC 3.2.1.209). Catalysed by endoplasmic reticulum Man9GlcNAc2 1,2-alpha-mannosidase: Phum_PHUM530360.
(5) (GlcNAc)2 (Man)8 (Asn)1 => (GlcNAc)2 (Man)5 (Asn)1. G10694 + 3 H2O <=> G00012 + 3 D-Mannose (R12479, EC 3.2.1.113). Catalysed by mannosyl-oligosaccharide alpha-1,2-mannosidase: Phum_PHUM221370.

[Reaction sequence 3 (genes listed for only part of it)]
(1) (GlcNAc)3 (Man)5 (Asn)1 => (GlcNAc)3 (Man)3 (Asn)1. G00013 + 2 H2O <=> G00014 + 2 alpha-D-Mannose (R05984, EC 3.2.1.114). Catalysed by alpha-mannosidase II: Phum_PHUM459490.
(2) (GlcNAc)3 (Man)3 (Asn)1 => (GlcNAc)4 (Man)3 (Asn)1. UDP-N-acetyl-D-glucosamine + G00014 <=> UDP + G00015 (R05985, EC 2.4.1.143). Catalysed by alpha-1,6-mannosyl-glycoprotein beta-1,2-N-acetylglucosaminyltransferase: Phum_PHUM003200.
(3) (GlcNAc)4 (Man)3 (Asn)1 => (GlcNAc)5 (Man)3 (Asn)1. UDP-N-acetyl-D-glucosamine + G00015 <=> UDP + G00019 (R05986, EC 2.4.1.144). Catalysed by beta-1,4-mannosyl-glycoprotein beta-1,4-N-acetylglucosaminyltransferase: Phum_PHUM609430.
(4) From the product of step 2: (GlcNAc)4 (Man)3 (Asn)1 => (GlcNAc)5 (Man)3 (Asn)1. UDP-N-acetyl-D-glucosamine + G00015 <=> UDP + G00020 (R05987, EC 2.4.1.145). Catalysed by alpha-1,3-mannosylglycoprotein beta-1,4-N-acetylglucosaminyltransferase A/B: Phum_PHUM539430.
(5) (GlcNAc)5 (Man)3 (Asn)1 => (GlcNAc)6 (Man)3 (Asn)1. Reaction R05991. No gene is listed for this step.
(6) (GlcNAc)6 (Man)3 (Asn)1 => (GlcNAc)7 (Man)3 (Asn)1. Reaction R05992. No gene is listed for this step.
(7) From the product of step 2: (GlcNAc)4 (Man)3 (Asn)1 => Core fucose. GDP-L-fucose + G00015 <=> GDP + Core fucose (R05988, EC 2.4.1.68). Catalysed by glycoprotein 6-alpha-L-fucosyltransferase: Phum_PHUM392450.
(8) Core fucose => (Gal)2 (GlcNAc)4 (LFuc)1 (Man)3 (Asn)1. Reaction R05989. No gene is listed for this step.
(9) (Gal)2 (GlcNAc)4 (LFuc)1 (Man)3 (Asn)1 => DS 3. Reaction R05990. No gene is listed for this step.

[Further reactions]
- (Glc)3 (GlcNAc)2 (Man)9 (PP-Dol)1 + Protein asparagine => Dolichyl diphosphate + (Glc)3 (GlcNAc)2 (Man)9 (Asn)1. Protein asparagine + G00008 <=> Dolichyl diphosphate + G00009 (R05976, EC 2.4.99.18). Catalysed by dolichyl-diphosphooligosaccharide---protein glycosyltransferase: Phum_PHUM459530, Phum_PHUM075020; dolichyl-diphosphooligosaccharide---protein glycosyltransferase subunit 1 (ribophorin I): Phum_PHUM215320; dolichyl-diphosphooligosaccharide---protein glycosyltransferase subunit 2 (ribophorin II): Phum_PHUM617280; dolichyl-diphosphooligosaccharide---protein glycosyltransferase subunit DAD1/OST2: Phum_PHUM477820; dolichyl-diphosphooligosaccharide---protein glycosyltransferase subunit DDOST/WBP1: Phum_PHUM170140; dolichyl-diphosphooligosaccharide---protein glycosyltransferase subunit MAGT1/TUSC3: Phum_PHUM087120; transmembrane protein 258: Phum_PHUM537120.
- Dolichol => Dolichyl phosphate. CTP + Dolichol <=> CDP + Dolichyl phosphate (R01018, EC 2.7.1.108). Catalysed by dolichol kinase: Phum_PHUM244120.
- GDP-mannose + Dolichyl phosphate => Dolichyl phosphate D-mannose. GDP-mannose + Dolichyl phosphate <=> GDP + Dolichyl phosphate D-mannose (R01009, EC 2.4.1.83). Catalysed by dolichol-phosphate mannosyltransferase: Phum_PHUM455990.
- (GlcNAc)2 (Man)5 (Asn)1 => (GlcNAc)3 (Man)5 (Asn)1. UDP-N-acetyl-D-glucosamine + G00012 <=> UDP + G00013 (R05983, EC 2.4.1.101). Catalysed by alpha-1,3-mannosyl-glycoprotein beta-1,2-N-acetylglucosaminyltransferase: Phum_PHUM374380.
- Dolichyl diphosphate => Dolichyl phosphate. Dolichyl diphosphate + H2O <=> Dolichyl phosphate + Orthophosphate (R01004, EC 3.6.1.43). Catalysed by dolichyldiphosphatase: Phum_PHUM463840.
- Polyprenol => Dolichol. Dolichol + NADP+ <=> Polyprenol + NADPH + H+ (R12299, EC 1.3.1.94). Catalysed by 3-oxo-5-alpha-steroid 4-dehydrogenase 3 / polyprenol reductase: Phum_PHUM087110.
- ditrans,polycis-Polyprenal => Dolichal. Dolichal + NADP+ <=> ditrans,polycis-Polyprenal + NADPH + H+ (R13444, EC 1.3.1.94). Catalysed by 3-oxo-5-alpha-steroid 4-dehydrogenase 3 / polyprenol reductase: Phum_PHUM087110.

[Interactions and regulation (reference wiring, genes placed by orthology)]
- Phum_PHUM530360 [MAN1B] is linked to Phum_PHUM221370 [MAN1A_C] (relation type not given).
- Phum_PHUM221370 [MAN1A_C] is linked to Phum_PHUM374380 [MGAT1] (relation type not given).

[Compounds on the reference map, across all species]
GDP-mannose; Dolichyl phosphate; Dolichol; Dolichyl diphosphate; Dolichyl beta-D-glucosyl phosphate; Protein asparagine; Dolichyl phosphate D-mannose; Polyprenol; ditrans,polycis-Polyprenal; Dolichal; N-Acetyl-D-glucosaminyldiphosphodolichol; N,N'-Chitobiosyldiphosphodolichol; (GlcNAc)2 (Man)1 (PP-Dol)1; (GlcNAc)2 (Man)2 (PP-Dol)1; (GlcNAc)2 (Man)3 (PP-Dol)1; (GlcNAc)2 (Man)5 (PP-Dol)1; (GlcNAc)2 (Man)9 (PP-Dol)1; (Glc)3 (GlcNAc)2 (Man)9 (PP-Dol)1; (Glc)3 (GlcNAc)2 (Man)9 (Asn)1; (Glc)1 (GlcNAc)2 (Man)9 (Asn)1; (GlcNAc)2 (Man)9 (Asn)1; (GlcNAc)2 (Man)5 (Asn)1; (GlcNAc)3 (Man)5 (Asn)1; (GlcNAc)3 (Man)3 (Asn)1; (GlcNAc)4 (Man)3 (Asn)1; Core fucose; (Gal)2 (GlcNAc)4 (LFuc)1 (Man)3 (Asn)1; DS 3; (GlcNAc)5 (Man)3 (Asn)1; (GlcNAc)5 (Man)3 (Asn)1; (GlcNAc)6 (Man)3 (Asn)1; (GlcNAc)7 (Man)3 (Asn)1; (Glc)2 (GlcNAc)2 (Man)9 (Asn)1; (GlcNAc)2 (Man)4 (PP-Dol)1; (GlcNAc)2 (Man)6 (PP-Dol)1; (GlcNAc)2 (Man)7 (PP-Dol)1; (GlcNAc)2 (Man)8 (PP-Dol)1; (Glc)1 (GlcNAc)2 (Man)9 (PP-Dol)1; (Glc)2 (GlcNAc)2 (Man)9 (PP-Dol)1; (GlcNAc)2 (Man)8 (Asn)1

This pathway is N-Glycan biosynthesis - Pediculus humanus corporis (human body louse).
KEGG pathway phu00510
Class: Metabolism > Glycan biosynthesis and metabolism

N-glycans or asparagine-linked glycans are major constituents of glycoproteins in eukaryotes. N-glycans are covalently attached to asparagine with the consensus sequence of Asn-X-Ser/Thr by an N-glycosidic bond, GlcNAc b1- Asn. Biosynthesis of N-glycans begins on the cytoplasmic face of the ER membrane with the transferase reaction of UDP-GlcNAc and the lipid-like precursor P-Dol (dolichol phosphate) to generate GlcNAc a1- PP-Dol. After sequential addition of monosaccharides by ALG glycosyltransferases, the N-glycan precursor is attached by the OST (oligosaccharyltransferase) complex to the polypeptide chain that is being synthesized and translocated through the ER membrane. The protein-bound N-glycan precursor is subsequently trimmed, extended, and modified in the ER and Golgi by a complex series of reactions catalyzed by membrane-bound glycosidases and glycosyltransferases. N-glycans thus synthesized are classified into three types: high-mannose type, complex type, and hybrid type. Defects in N-glycan biosynthesis lead to a variety of human diseases known as congenital disorders of glycosylation.

[Modules complete in this genome]
- N-glycan precursor biosynthesis (M00055)
- N-glycosylation by oligosaccharyltransferase (M00072)
- N-glycan precursor trimming (M00073)

[Related pathways]
- Fructose and mannose metabolism; Other glycan degradation; Various types of N-glycan biosynthesis; Mannose type O-glycan biosynthesis; Amino sugar and nucleotide sugar metabolism; Glycosylphosphatidylinositol (GPI)-anchor biosynthesis; Terpenoid backbone biosynthesis
